A KEGG organism pathway
Organism: Desulfofarcimen acetoxidans (Prokaryotes > Bacteria > Clostridia > Desulfofarcimen)
Projected from a reference pathway through KEGG orthologs, so not all of it need apply to this organism.

[Reaction sequence 1]
Step 1: Acetyl-CoA <=> Acetyl phosphate. Acetyl-CoA + Orthophosphate <=> CoA + Acetyl phosphate (R00230, EC 2.3.1.8). Catalysed by phosphate acetyltransferase: Dtox_1171.
Step 2: Acetyl phosphate <=> Acetate. ATP + Acetate <=> ADP + Acetyl phosphate (R00315, EC 2.7.2.1). Catalysed by acetate kinase: Dtox_1170.

This pathway is Taurine and hypotaurine metabolism - Desulfofarcimen acetoxidans.
KEGG pathway dae00430
Class: Metabolism > Metabolism of other amino acids

[Modules complete in this genome]
* Phosphate acetyltransferase-acetate kinase pathway, acetyl-CoA => acetate (M00579)
